Eid1
Organism: Rattus norvegicus (translated from human by orthology)
Identifier: B1WC74

Regulation collected from pathway and interaction resources:
A6JBJ1 activates Eid1 [HINT, IntAct, Lit-BM-17, SIGNOR; PMID 21364888, 26871637, 32529326, 24722188, 18557765]
Fbxo21 inhibits Eid1 [HINT, IntAct, Lit-BM-17, SIGNOR; PMID 26085330, 26631746, 33961781]
A0A8I6G5V3 inhibits Eid1 [HPRD, SIGNOR; PMID 11073989]
A0A0G2JSI8 regulates transcription of Eid1 [HTRIdb; PMID 20610535]
A6HC66 regulates transcription of Eid1 [HTRIdb; PMID 19828020]
Binding partners, no direction known: Nr0b2 [HINT, HPRD, Lit-BM-17; PMID 11964378, 14963109, 20516075]; Rb1 [ELM, HINT, HPRD, LMPID, Lit-BM-17, SPIKE; PMID 11073989, 11073990, 35716663, 11223246, 11964378, 15806172, 15949438, 15044952, 16189514]; Rbl1 [ELM, HINT; PMID 11073989, 11073990, 35716663]